Organism: Rhizobium johnstonii 3841. Proteins placed by automatic annotation (unreviewed entries).

Other members. Genes: metK (RL0389, Q1MMC2)

Pathway: S-adenosyl-L-methionine biosynthesis (amino-acid biosynthesis) in Rhizobium johnstonii 3841.
